# Protein modification > lipidation > glycophosphatidylinositol (GPI) anchor addition > GPI pre-assembly > mannosyltransferase-I complex > alpha-1,4-mannosyltransferase component PIG-M

Organism: Zea mays
Source: MapMan bin assignment (MapMan store resource 537)

Genes assigned to this bin (1):
- LOC100193858 (PNT1)

Identifier: 18.3.4.1.3.1
Parent bin: Protein modification > lipidation > glycophosphatidylinositol (GPI) anchor addition > GPI pre-assembly > mannosyltransferase-I complex
